# Ubiquinone and other terpenoid-quinone biosynthesis - Herbaspirillum seropedicae SmR1
KEGG pathway hse00130
Organism: Herbaspirillum seropedicae SmR1 (Prokaryotes > Bacteria > Betaproteobacteria > Herbaspirillum)
The steps and any description are KEGG's general ones. This genome's genes are matched to them by orthology.
Class: Metabolism > Metabolism of cofactors and vitamins

Ubiquinone (UQ), also called coenzyme Q, and plastoquinone (PQ) are electron carriers in oxidative phosphorylation and photosynthesis, respectively. The quinoid nucleus of ubiquinone is derived from the shikimate pathway; 4-hydroxybenzoate is directly formed from chorismate in bacteria, while it can be formed from either chorismate or tyrosine in yeast. The following biosynthesis of terpenoid moiety involves reactions of prenylation, decarboxylation, and three hydroxylations alternating with three methylations. The order of these reactions are somewhat different between bacteria and yeast. Phylloquinone (vitamin K1), menaquinone (vitamin K2), and tocopherol (vitamin E) are fat-soluble vitamins. Phylloquinone is a compound present in all photosynthetic plants serving as a cofactor for photosystem I-mediated electron transport. Menaquinone is an obligatory component of the electron-transfer pathway in bacteria.

Ubiquinone biosynthesis, prokaryotes, chorismate (+ polyprenyl-PP) => ubiquinol (module M00117, complete in this genome):
(1) Chorismate <=> 4-Hydroxybenzoate. 4-Hydroxybenzoate + Pyruvate <=> Chorismate (R01302, EC 4.1.3.40). Catalysed by chorismate lyase: ubiC (Hsero_0398).
(2) 4-Hydroxybenzoate + all-trans-Polyprenyl diphosphate => 4-Hydroxy-3-polyprenylbenzoate. all-trans-Polyprenyl diphosphate + 4-Hydroxybenzoate <=> 4-Hydroxy-3-polyprenylbenzoate + Diphosphate (R05000, EC 2.5.1.39). Catalysed by 4-hydroxybenzoate polyprenyltransferase: ubiA (Hsero_3796).
(3) 4-Hydroxy-3-polyprenylbenzoate => 2-Polyprenylphenol. 2-Polyprenylphenol + CO2 <=> 4-Hydroxy-3-polyprenylbenzoate (R04985, EC 4.1.1.98). Catalysed by 4-hydroxy-3-polyprenylbenzoate decarboxylase: ubiD (Hsero_3581); flavin prenyltransferase: ubiX (Hsero_3976).
(4) 2-Polyprenylphenol => 2-Polyprenyl-6-hydroxyphenol. 2-Polyprenylphenol + NADPH + H+ + Oxygen <=> 2-Polyprenyl-6-hydroxyphenol + NADP+ + H2O (R08768, EC 1.14.13.240). Catalysed by 2-polyprenylphenol 6-hydroxylase: Hsero_4190.
(5) 2-Polyprenyl-6-hydroxyphenol => 2-Polyprenyl-6-methoxyphenol. 2-Polyprenyl-6-hydroxyphenol + S-Adenosyl-L-methionine <=> 2-Polyprenyl-6-methoxyphenol + S-Adenosyl-L-homocysteine (R08769, EC 2.1.1.222). Catalysed by 2-polyprenyl-6-hydroxyphenyl methylase / 3-demethylubiquinone-9 3-methyltransferase: ubiG (Hsero_3697).
(6) 2-Polyprenyl-6-methoxyphenol => 2-Methoxy-6-all-trans-polyprenyl-1,4-benzoquinol. 2-Polyprenyl-6-methoxyphenol + Oxygen <=> 2-Methoxy-6-all-trans-polyprenyl-1,4-benzoquinol + H2O (R12658, EC 1.14.13.-). Catalysed by 2-octaprenyl-6-methoxyphenol hydroxylase: ubiH (Hsero_0701).
(7) 2-Methoxy-6-all-trans-polyprenyl-1,4-benzoquinol => 5-Methoxy-2-methyl-3-(all-trans-polyprenyl)benzene-1,4-diol. S-Adenosyl-L-methionine + 2-Methoxy-6-all-trans-polyprenyl-1,4-benzoquinol <=> S-Adenosyl-L-homocysteine + 5-Methoxy-2-methyl-3-(all-trans-polyprenyl)benzene-1,4-diol (R09737, EC 2.1.1.201). Catalysed by demethylmenaquinone methyltransferase / 2-methoxy-6-polyprenyl-1,4-benzoquinol methylase: ubiE (Hsero_3903).
(8) 5-Methoxy-2-methyl-3-(all-trans-polyprenyl)benzene-1,4-diol => 3-Demethylubiquinol. 5-Methoxy-2-methyl-3-(all-trans-polyprenyl)benzene-1,4-diol + Reduced acceptor + Oxygen <=> 3-Demethylubiquinol + Acceptor + H2O (R12067, EC 1.14.99.60). Catalysed by 3-demethoxyubiquinol 3-hydroxylase: ubiF (Hsero_3852).
(9) 3-Demethylubiquinol => Ubiquinol. S-Adenosyl-L-methionine + 3-Demethylubiquinol <=> S-Adenosyl-L-homocysteine + Ubiquinol (R12657, EC 2.1.1.64). Catalysed by 2-polyprenyl-6-hydroxyphenyl methylase / 3-demethylubiquinone-9 3-methyltransferase: ubiG.

Further reactions:
* Demethylmenaquinol => Menaquinol. Demethylmenaquinol + S-Adenosyl-L-methionine <=> Menaquinol + S-Adenosyl-L-homocysteine (R09736, EC 2.1.1.163). Catalysed by demethylmenaquinone methyltransferase / 2-methoxy-6-polyprenyl-1,4-benzoquinol methylase: ubiE.
* Phylloquinone => Phylloquinol. Phylloquinone + NADH + H+ <=> Phylloquinol + NAD+ (R03816, EC 1.6.5.2). Catalysed by NAD(P)H dehydrogenase (quinone): wrbA (Hsero_3306), wrbA (Hsero_3573).
* Links 2-Polyprenyl-3-methyl-6-methoxy-1,4-benzoquinone and 2-Polyprenyl-3-methyl-5-hydroxy-6-methoxy-1,4-benzoquinone. 2-Polyprenyl-3-methyl-6-methoxy-1,4-benzoquinone + Reduced acceptor + Oxygen <=> 2-Polyprenyl-3-methyl-5-hydroxy-6-methoxy-1,4-benzoquinone + Acceptor + H2O (R08775, EC 1.14.13.-). Catalysed by 3-demethoxyubiquinol 3-hydroxylase: ubiF.
* Menaquinone => Menaquinol. Menaquinone + H+ + NADH <=> Menaquinol + NAD+ (R02964, EC 1.6.5.2). Catalysed by NAD(P)H dehydrogenase (quinone): wrbA.
* 3-(4-Hydroxyphenyl)pyruvate => Homogentisate. 3-(4-Hydroxyphenyl)pyruvate + Oxygen <=> Homogentisate + CO2 (R02521, EC 1.13.11.27). Catalysed by 4-hydroxyphenylpyruvate dioxygenase: Hsero_1676, Hsero_3767.
* 4-Hydroxybenzoyl-CoA => 4-Hydroxybenzoate. 4-Hydroxybenzoyl-CoA + H2O <=> 4-Hydroxybenzoate + CoA (R01301, EC 3.1.2.23). Catalysed by 4-hydroxybenzoyl-CoA thioesterase: Hsero_4010.
* 2-Polyprenyl-6-methoxyphenol + Oxygen <=> 2-Polyprenyl-6-methoxy-1,4-benzoquinone + H2O (R08773, EC 1.14.13.-). Catalysed by 2-octaprenyl-6-methoxyphenol hydroxylase: ubiH.
* 2-Polyprenyl-6-methoxy-1,4-benzoquinone + S-Adenosyl-L-methionine <=> 2-Polyprenyl-3-methyl-6-methoxy-1,4-benzoquinone + S-Adenosyl-L-homocysteine (R08774). Catalysed by demethylmenaquinone methyltransferase / 2-methoxy-6-polyprenyl-1,4-benzoquinol methylase: ubiE.

Modules complete in this genome:
* Ubiquinone biosynthesis, prokaryotes, chorismate (+ polyprenyl-PP) => ubiquinol (M00117)
